L-cysteine biosynthesis in Peptococcus niger

Class: Amino-acid biosynthesis. Proteins placed by automatic annotation (unreviewed entries).

Sub-pathway: L-cysteine from L-serine
Step 1 of 2: serine O-acetyltransferase (EC 2.3.1.30). Genes: SAMN04489866_10277 (A0A1G6T7K9)
  L-serine + acetyl-CoA = O-acetyl-L-serine + CoA [RHEA:24560]
Step 2 of 2: cysteine synthase (EC 2.5.1.47). Genes: SAMN04489866_11052 (A0A1G6YR42)
  O-acetyl-L-serine + hydrogen sulfide = L-cysteine + acetate [RHEA:14829]
